# Tyrosine metabolism - Serpentinimonas raichei
KEGG pathway cbaa00350
Organism: Serpentinimonas raichei (Prokaryotes > Bacteria > Betaproteobacteria > Serpentinimonas)
The steps and any description are KEGG's general ones. This genome's genes are matched to them by orthology.
Class: Metabolism > Amino acid metabolism

## Tyrosine degradation, tyrosine => homogentisate (module M00044, partly present)
1) L-Tyrosine <=> 3-(4-Hydroxyphenyl)pyruvate. L-Tyrosine + 2-Oxoglutarate <=> 3-(4-Hydroxyphenyl)pyruvate + L-Glutamate (R00734, EC 2.6.1.57, 2.6.1.9). Catalysed by histidinol-phosphate aminotransferase: hisC (SRAA_0307), SRAA_0432; aromatic-amino-acid transaminase: aspC (SRAA_1303).
2) 3-(4-Hydroxyphenyl)pyruvate => Homogentisate. 3-(4-Hydroxyphenyl)pyruvate + Oxygen <=> Homogentisate + CO2 (R02521, EC 1.13.11.27). Catalysed by 4-hydroxyphenylpyruvate dioxygenase: SRAA_0234, SRAA_2257.
3) Homogentisate => 4-Maleylacetoacetate. Reaction R02519. No gene is listed for this step.
4) 4-Maleylacetoacetate => 4-Fumarylacetoacetate. Reaction R03181. No gene is listed for this step.
5) 4-Fumarylacetoacetate => Acetoacetate + Fumarate. Acetoacetate + Fumarate <=> 4-Fumarylacetoacetate + H2O (R01364, EC 3.7.1.2). Catalysed by fumarylacetoacetase: SRAA_1359.

## Further reactions
- 2-Hydroxy-5-carboxymethylmuconate semialdehyde <=> 5-Carboxymethyl-2-hydroxymuconate. 2-Hydroxy-5-carboxymethylmuconate semialdehyde + NAD+ + H2O <=> 5-Carboxymethyl-2-hydroxymuconate + NADH + H+ (R04418, EC 1.1.1.312). Catalysed by 2-hydroxy-4-carboxymuconate semialdehyde hemiacetal dehydrogenase: SRAA_1349.
- 3-Fumarylpyruvate => Pyruvate + Fumarate. 3-Fumarylpyruvate + H2O <=> Fumarate + Pyruvate (R01085, EC 3.7.1.20). Catalysed by fumarylpyruvate hydrolase: SRAA_2239.
- 2-Hydroxy-5-carboxymethylmuconate semialdehyde <=> 5-Carboxymethyl-2-hydroxymuconate. 2-Hydroxy-5-carboxymethylmuconate semialdehyde + NADP+ + H2O <=> 5-Carboxymethyl-2-hydroxymuconate + NADPH + H+ (R04419, EC 1.1.1.312). Catalysed by 2-hydroxy-4-carboxymuconate semialdehyde hemiacetal dehydrogenase: SRAA_1349.
- Succinate semialdehyde => Succinate. Succinate semialdehyde + NAD+ + H2O <=> Succinate + NADH + H+ (R00713, EC 1.2.1.16). Catalysed by succinate-semialdehyde dehydrogenase / glutarate-semialdehyde dehydrogenase: gabD3 (SRAA_1381).
- Succinate semialdehyde => Succinate. Succinate semialdehyde + NADP+ + H2O <=> Succinate + NADPH + H+ (R00714, EC 1.2.1.16, 1.2.1.79). Catalysed by succinate-semialdehyde dehydrogenase / glutarate-semialdehyde dehydrogenase: gabD3.
